Organism: Zea mays CML333
Source: MaizeGDB_E2P2_CML333 E2P2 pathway table (computationally predicted pathway/genome database)

Reactions in order:
1. urate + NADH + H+ + dioxygen => (S)-5-hydroxyisourate + NAD+ + H2O (EC 1.14.13.113)
   enzyme: FAD-dependent urate hydroxylase, encoded by Zm00026ab246480, Zm00026ab246490, Zm00026ab246500, Zm00026ab405380, Zm00026ab405390
2. (S)-5-hydroxyisourate + H2O => (S)-2-oxo-4-hydroxy-4-carboxy-5-ureidoimidazoline + H+ (EC 3.5.2.17)
   enzyme: hydroxyisourate hydrolase, encoded by Zm00026ab394670
3. H+ + (S)-2-oxo-4-hydroxy-4-carboxy-5-ureidoimidazoline => (S)-(+)-allantoin + CO2 (EC 4.1.1.97)
   enzyme: 2-oxo-4-hydroxy-4-carboxy-5-ureidoimidazoline decarboxylase, encoded by Zm00026ab394670

Genes (6): Zm00026ab246480, Zm00026ab246490, Zm00026ab246500, Zm00026ab405380, Zm00026ab405390, Zm00026ab394670

The pathway described above is: urate conversion to allantoin II

Identifier: PWY-7394
Pathway class: Urate Degradation
Linked pathways: (S)-(+)-allantoin -> Allantoin Degradation
Evidence in the reference record: computational

Summary (from the reference record of this pathway):
Summary from MetaCyc:

The purine degradation pathway plays an important role in nitrogen metabolism in most organisms. The final product of de novo purine biosynthesis, IMP, is degraded through sequential enzymatic steps into urate, which contains a high level of nitrogen [PMID 11891236] (see purine nucleotides degradation II (aerobic)). In most organisms, including some bacteria, plants, and certain animals, urate is metabolized via a common pathway, producing the stereospecific form (S)-(+)-allantoin as the final product [PMID 16317038]. Some organisms that are not able to degrade urate include humans, apes, birds and reptiles [PMID 16462750].

It has previously been thought that allantoin is formed from urate in a single step, catalyzed by urate oxidase. However, it is now established that the process involves three different enzymes [PMID 16462750]. In the first step of the pathway urate is oxidized to (S)-5-hydroxyisourate. There are four analogous types of urate hydroxylase enzymes, all of which hydroxylate urate to (S)-5-hydroxyisourate. The first type, encoded by the G-10284 gene, was discovered in Glycine max [PMID 16593585]. The other three types are represented by the HpxO from Klebsiella pneumoniae [PMID 19260710], HpyO from Xanthomonas campestris [PMID 23760935], and PuuD from Agrobacterium tumefaciens [PMID 26349049].

(S)-5-hydroxyisourate is relatively unstable, and indeed decomposes in vitro to yield allantoin. However, this spontaneous reaction is unlikely to be physiologically relevant, because spontaneous decomposition yields racemic allantoin, while organisms contain mostly the (S)-(+)-allantoin enantiomer.

An enzyme that catalyzes the hydrolysis of the N1-C6 bond of (S)-5-hydroxyisourate, forming (S)-2-oxo-4-hydroxy-4-carboxy-5-ureidoimidazoline, has been discovered and isolated from Glycine max [PMID 10567345]. An enzyme that catalyzes the decarboxylation of (S)-2-oxo-4-hydroxy-4-carboxy-5-ureidoimidazoline to (S)-(+)-allantoin was first discovered in mouse [PMID 16462750] and eventually purified from Klebsiella pneumoniae [PMID 20826786].
